Pathway: Chlorocyclohexane and chlorobenzene degradation - Candidatus Methylacidiphilum fumarolicum
KEGG pathway mfh00361
Organism: Candidatus Methylacidiphilum fumarolicum (Prokaryotes > Bacteria > Verrucomicrobiota > Methylacidiphilum)
Genes are placed on KEGG's reference pathway by orthology. The organism may not use every step.
Class: Metabolism > Xenobiotics biodegradation and metabolism

Reactions:
2,5-Dichloro-carboxymethylenebut-2-en-4-olide => 2,5-Dichloro-4-oxohex-2-enedioate. 2,5-Dichloro-carboxymethylenebut-2-en-4-olide + H2O <=> 2,5-Dichloro-4-oxohex-2-enedioate (R06835, EC 3.1.1.45). Catalysed by carboxymethylenebutenolidase: MFUM_0664.
cis-2-Chloro-4-carboxymethylenebut-2-en-1,4-olide => 2-Chloromaleylacetate. cis-2-Chloro-4-carboxymethylenebut-2-en-1,4-olide + H2O <=> 2-Chloromaleylacetate (R05511, EC 3.1.1.45). Catalysed by carboxymethylenebutenolidase: MFUM_0664.
trans-4-Carboxymethylenebut-2-en-4-olide => 2-Maleylacetate. trans-4-Carboxymethylenebut-2-en-4-olide + H2O <=> 2-Maleylacetate (R06838, EC 3.1.1.45). Catalysed by carboxymethylenebutenolidase: MFUM_0664.
cis-4-Carboxymethylenebut-2-en-4-olide => 2-Maleylacetate. cis-4-Carboxymethylenebut-2-en-4-olide + H2O <=> 2-Maleylacetate (R03893, EC 3.1.1.45). Catalysed by carboxymethylenebutenolidase: MFUM_0664.
Protoanemonin => cis-Acetylacrylate. Protoanemonin + H2O <=> cis-Acetylacrylate (R05510, EC 3.1.1.45). Catalysed by carboxymethylenebutenolidase: MFUM_0664.
2,3,5-Trichlorodienelactone => 2,3,5-Trichloromaleylacetate. 2,3,5-Trichlorodienelactone + H2O <=> 2,3,5-Trichloromaleylacetate (R09136, EC 3.1.1.45). Catalysed by carboxymethylenebutenolidase: MFUM_0664.
